Pathway: Purine metabolism - Streptomyces ficellus
KEGG pathway sfic00230
Organism: Streptomyces ficellus (Prokaryotes > Bacteria > Actinomycetota > Streptomyces)
Genes are placed on KEGG's reference pathway by orthology. The organism may not use every step.
Class: Metabolism > Nucleotide metabolism

De novo purine biosynthesis, PRPP + glutamine => IMP (module M00048, complete in this genome)
Step 1: 5-Phospho-alpha-D-ribose 1-diphosphate + L-Glutamine => 5-Phosphoribosylamine. 5-Phosphoribosylamine + Diphosphate + L-Glutamate <=> L-Glutamine + 5-Phospho-alpha-D-ribose 1-diphosphate + H2O (R01072, EC 2.4.2.14). Catalysed by amidophosphoribosyltransferase: EIZ62_17100.
Step 2: 5-Phosphoribosylamine => 5'-Phosphoribosylglycinamide. ATP + 5-Phosphoribosylamine + Glycine <=> ADP + Orthophosphate + 5'-Phosphoribosylglycinamide (R04144, EC 6.3.4.13). Catalysed by phosphoribosylamine---glycine ligase: purD (EIZ62_17000).
Step 3: 5'-Phosphoribosylglycinamide => 5'-Phosphoribosyl-N-formylglycinamide. 10-Formyltetrahydrofolate + 5'-Phosphoribosylglycinamide <=> Tetrahydrofolate + 5'-Phosphoribosyl-N-formylglycinamide (R04325, EC 2.1.2.2). Catalysed by phosphoribosylglycinamide formyltransferase 1: EIZ62_12470.
Step 4: 5'-Phosphoribosyl-N-formylglycinamide => 2-(Formamido)-N1-(5'-phosphoribosyl)acetamidine. ATP + 5'-Phosphoribosyl-N-formylglycinamide + L-Glutamine + H2O <=> ADP + Orthophosphate + 2-(Formamido)-N1-(5'-phosphoribosyl)acetamidine + L-Glutamate (R04463, EC 6.3.5.3). Catalysed by phosphoribosylformylglycinamidine synthase subunit PurS: purS (EIZ62_17060); phosphoribosylformylglycinamidine synthase subunit PurQ / glutaminase: purQ (EIZ62_17065); phosphoribosylformylglycinamidine synthase subunit PurL: purL (EIZ62_17070).
Step 5: 2-(Formamido)-N1-(5'-phosphoribosyl)acetamidine => Aminoimidazole ribotide. ATP + 2-(Formamido)-N1-(5'-phosphoribosyl)acetamidine <=> ADP + Orthophosphate + Aminoimidazole ribotide (R04208, EC 6.3.3.1). Catalysed by phosphoribosylformylglycinamidine cyclo-ligase: EIZ62_17105.
Step 6: Aminoimidazole ribotide => 5-Carboxyamino-1-(5-phospho-D-ribosyl)imidazole. ATP + Aminoimidazole ribotide + HCO3- <=> ADP + Orthophosphate + 5-Carboxyamino-1-(5-phospho-D-ribosyl)imidazole (R07404, EC 6.3.4.18). Catalysed by 5-(carboxyamino)imidazole ribonucleotide synthase: EIZ62_20085.
Step 7: 5-Carboxyamino-1-(5-phospho-D-ribosyl)imidazole <=> 1-(5-Phospho-D-ribosyl)-5-amino-4-imidazolecarboxylate (R07405, EC 5.4.99.18). Catalysed by 5-(carboxyamino)imidazole ribonucleotide mutase: purE (EIZ62_20090).
Step 8: 1-(5-Phospho-D-ribosyl)-5-amino-4-imidazolecarboxylate <=> 1-(5'-Phosphoribosyl)-5-amino-4-(N-succinocarboxamide)-imidazole. ATP + 1-(5-Phospho-D-ribosyl)-5-amino-4-imidazolecarboxylate + L-Aspartate <=> ADP + Orthophosphate + 1-(5'-Phosphoribosyl)-5-amino-4-(N-succinocarboxamide)-imidazole (R04591, EC 6.3.2.6). Catalysed by phosphoribosylaminoimidazole-succinocarboxamide synthase: EIZ62_17015.
Step 9: 1-(5'-Phosphoribosyl)-5-amino-4-(N-succinocarboxamide)-imidazole <=> 1-(5'-Phosphoribosyl)-5-amino-4-imidazolecarboxamide. 1-(5'-Phosphoribosyl)-5-amino-4-(N-succinocarboxamide)-imidazole <=> Fumarate + 1-(5'-Phosphoribosyl)-5-amino-4-imidazolecarboxamide (R04559, EC 4.3.2.2). Catalysed by adenylosuccinate lyase: EIZ62_28745.
Step 10: 1-(5'-Phosphoribosyl)-5-amino-4-imidazolecarboxamide => 1-(5'-Phosphoribosyl)-5-formamido-4-imidazolecarboxamide. 10-Formyltetrahydrofolate + 1-(5'-Phosphoribosyl)-5-amino-4-imidazolecarboxamide <=> Tetrahydrofolate + 1-(5'-Phosphoribosyl)-5-formamido-4-imidazolecarboxamide (R04560, EC 2.1.2.3). Catalysed by phosphoribosylaminoimidazolecarboxamide formyltransferase / IMP cyclohydrolase: purH (EIZ62_12465).
Step 11: 1-(5'-Phosphoribosyl)-5-formamido-4-imidazolecarboxamide <=> IMP. IMP + H2O <=> 1-(5'-Phosphoribosyl)-5-formamido-4-imidazolecarboxamide (R01127, EC 3.5.4.10). Catalysed by phosphoribosylaminoimidazolecarboxamide formyltransferase / IMP cyclohydrolase: purH.

Purine degradation, xanthine => urea (module M00546, complete in this genome)
Step 1: Xanthine => Urate. Xanthine + NAD+ + H2O <=> Urate + NADH + H+ (R02103, EC 1.17.1.4). Catalysed by xanthine dehydrogenase YagR molybdenum-binding subunit: EIZ62_06255; xanthine dehydrogenase YagS FAD-binding subunit: EIZ62_06260; xanthine dehydrogenase small subunit: EIZ62_29815; xanthine dehydrogenase large subunit: xdhB (EIZ62_29810); xanthine dehydrogenase YagT iron-sulfur-binding subunit: EIZ62_06265.
Step 2: Urate => 5-Hydroxyisourate. Urate + Oxygen + H2O <=> 5-Hydroxyisourate + Hydrogen peroxide (R02106, EC 1.7.3.3). Catalysed by urate oxidase: pucL (EIZ62_05855).
Step 3: 5-Hydroxyisourate => 5-Hydroxy-2-oxo-4-ureido-2,5-dihydro-1H-imidazole-5-carboxylate. 5-Hydroxyisourate + H2O <=> 5-Hydroxy-2-oxo-4-ureido-2,5-dihydro-1H-imidazole-5-carboxylate (R06601, EC 3.5.2.17). Catalysed by 5-hydroxyisourate hydrolase: uraH (EIZ62_05860).
Step 4: 5-Hydroxy-2-oxo-4-ureido-2,5-dihydro-1H-imidazole-5-carboxylate => (S)-Allantoin. 5-Hydroxy-2-oxo-4-ureido-2,5-dihydro-1H-imidazole-5-carboxylate <=> (S)-Allantoin + CO2 (R06604, EC 4.1.1.97). Catalysed by 2-oxo-4-hydroxy-4-carboxy-5-ureidoimidazoline decarboxylase: uraD (EIZ62_05865), EIZ62_12240.
Step 5: (S)-Allantoin <=> Allantoate. (S)-Allantoin + H2O <=> Allantoate (R02425, EC 3.5.2.5). Catalysed by allantoinase: allB (EIZ62_05775); allantoinase: puuE (EIZ62_31835).
Step 6: Allantoate <=> Urea. Allantoate + H2O <=> (S)-Ureidoglycolate + Urea (R02422, EC 3.5.3.4). Catalysed by allantoicase: alc (EIZ62_05770), alc (EIZ62_21985).

Adenine ribonucleotide degradation, AMP => Urate (module M00958, complete in this genome)
Step 1: AMP => IMP. Reaction R00181. No gene is listed for this step.
Step 2: IMP => Inosine. IMP + H2O <=> Inosine + Orthophosphate (R01126, EC 3.1.3.5). Catalysed by 5'-nucleotidase: EIZ62_17550; 5'-nucleotidase: EIZ62_21225.
Step 3: From the substrate of step 1: AMP => Adenosine. AMP + H2O <=> Adenosine + Orthophosphate (R00183, EC 3.1.3.5). Catalysed by 5'-nucleotidase: EIZ62_17550; 5'-nucleotidase: EIZ62_21225.
Step 4: Adenosine => Inosine. Adenosine + H2O <=> Inosine + Ammonia (R01560, EC 3.5.4.4). Catalysed by adenosine deaminase: EIZ62_05380, EIZ62_12050, EIZ62_13175; purine-nucleoside/S-methyl-5'-thioadenosine phosphorylase / adenosine deaminase: pgeF (EIZ62_24725).
Step 5: Inosine <=> Hypoxanthine. Inosine + Orthophosphate <=> Hypoxanthine + alpha-D-Ribose 1-phosphate (R01863, EC 2.4.2.1). Catalysed by purine-nucleoside phosphorylase: EIZ62_11970; purine-nucleoside/S-methyl-5'-thioadenosine phosphorylase / adenosine deaminase: pgeF.
Step 6: Hypoxanthine => Xanthine. Hypoxanthine + NAD+ + H2O <=> Xanthine + NADH + H+ (R01768, EC 1.17.1.4). Catalysed by xanthine dehydrogenase YagR molybdenum-binding subunit: EIZ62_06255; xanthine dehydrogenase YagS FAD-binding subunit: EIZ62_06260; xanthine dehydrogenase small subunit: EIZ62_29815; xanthine dehydrogenase large subunit: xdhB; xanthine dehydrogenase YagT iron-sulfur-binding subunit: EIZ62_06265.
Step 7: Xanthine => Urate. Reaction R02103 (EIZ62_06255, EIZ62_06260, EIZ62_29815, xdhB, EIZ62_06265), as in step 1 of module M00546.

Guanine ribonucleotide biosynthesis, IMP => GDP,GTP (module M00050, complete in this genome)
Step 1: IMP => Xanthosine 5'-phosphate. IMP + NAD+ + H2O <=> Xanthosine 5'-phosphate + NADH + H+ (R01130, EC 1.1.1.205). Catalysed by IMP dehydrogenase: EIZ62_12675, guaB (EIZ62_12680).
Step 2: Xanthosine 5'-phosphate => GMP. ATP + Xanthosine 5'-phosphate + Ammonia <=> AMP + Diphosphate + GMP (R01230, EC 6.3.5.2). Catalysed by GMP synthase (glutamine-hydrolysing): EIZ62_12605. Alternatively: ATP + Xanthosine 5'-phosphate + L-Glutamine + H2O <=> AMP + Diphosphate + GMP + L-Glutamate (R01231, EC 6.3.5.2). Catalysed by GMP synthase (glutamine-hydrolysing): EIZ62_12605.
Step 3: GMP <=> GDP. ATP + GMP <=> ADP + GDP (R00332, EC 2.7.4.8). Catalysed by guanylate kinase: EIZ62_27845.
Step 4: GDP <=> GTP. ATP + GDP <=> ADP + GTP (R00330, EC 2.7.4.6). Catalysed by nucleoside-diphosphate kinase: EIZ62_22185.

Adenine ribonucleotide biosynthesis, IMP => ADP,ATP (module M00049, complete in this genome)
Step 1: IMP => N6-(1,2-Dicarboxyethyl)-AMP. GTP + IMP + L-Aspartate <=> GDP + Orthophosphate + N6-(1,2-Dicarboxyethyl)-AMP (R01135, EC 6.3.4.4). Catalysed by adenylosuccinate synthase: EIZ62_15010.
Step 2: N6-(1,2-Dicarboxyethyl)-AMP => AMP. N6-(1,2-Dicarboxyethyl)-AMP <=> Fumarate + AMP (R01083, EC 4.3.2.2). Catalysed by adenylosuccinate lyase: EIZ62_28745.
Step 3: AMP <=> ADP. ATP + AMP <=> 2 ADP (R00127, EC 2.7.4.3). Catalysed by adenylate kinase: EIZ62_12905.
Step 4: ADP <=> ATP. ATP + NDP <=> ADP + Nucleoside triphosphate (R00331, EC 2.7.4.6). Catalysed by nucleoside-diphosphate kinase: EIZ62_22185.

Deoxyribonucleotide biosynthesis, ADP/GDP/CDP/UDP => dATP/dGTP/dCTP/dUTP (module M00053, complete in this genome)
Step 1: ADP => dADP. dADP + Thioredoxin disulfide + H2O <=> Thioredoxin + ADP (R02017, EC 1.17.4.1). Catalysed by ribonucleoside-diphosphate reductase alpha chain: EIZ62_07515, EIZ62_10670; ribonucleoside-diphosphate reductase beta chain: EIZ62_10675.
Step 2: dADP <=> dATP. ATP + dADP <=> ADP + dATP (R01137, EC 2.7.4.6). Catalysed by nucleoside-diphosphate kinase: EIZ62_22185.
Step 3: New starting compound: GDP => dGDP. dGDP + Thioredoxin disulfide + H2O <=> GDP + Thioredoxin (R02019, EC 1.17.4.1). Catalysed by ribonucleoside-diphosphate reductase alpha chain: EIZ62_07515, EIZ62_10670; ribonucleoside-diphosphate reductase beta chain: EIZ62_10675.
Step 4: dGDP <=> dGTP. ATP + dGDP <=> ADP + dGTP (R01857, EC 2.7.4.6). Catalysed by nucleoside-diphosphate kinase: EIZ62_22185.
Step 5: New starting compound: CDP => dCDP. dCDP + Thioredoxin disulfide + H2O <=> Thioredoxin + CDP (R02024, EC 1.17.4.1). Catalysed by ribonucleoside-diphosphate reductase alpha chain: EIZ62_07515, EIZ62_10670; ribonucleoside-diphosphate reductase beta chain: EIZ62_10675.
Step 6: dCDP => dCTP. ATP + dCDP <=> ADP + dCTP (R02326, EC 2.7.4.6). Catalysed by nucleoside-diphosphate kinase: EIZ62_22185.
Step 7: New starting compound: UDP => dUDP. dUDP + Thioredoxin disulfide + H2O <=> Thioredoxin + UDP (R02018, EC 1.17.4.1). Catalysed by ribonucleoside-diphosphate reductase alpha chain: EIZ62_07515, EIZ62_10670; ribonucleoside-diphosphate reductase beta chain: EIZ62_10675.
Step 8: dUDP => dUTP. ATP + dUDP <=> ADP + dUTP (R02331, EC 2.7.4.6). Catalysed by nucleoside-diphosphate kinase: EIZ62_22185.

Guanine ribonucleotide degradation, GMP => Urate (module M00959, partly present)
Step 1: GMP => Guanosine. GMP + H2O <=> Guanosine + Orthophosphate (R01227, EC 3.1.3.5). Catalysed by 5'-nucleotidase: EIZ62_17550; 5'-nucleotidase: EIZ62_21225.
Step 2: Guanosine <=> Guanine. Guanosine + Orthophosphate <=> Guanine + alpha-D-Ribose 1-phosphate (R02147, EC 2.4.2.1). Catalysed by purine-nucleoside phosphorylase: EIZ62_11970; purine-nucleoside/S-methyl-5'-thioadenosine phosphorylase / adenosine deaminase: pgeF.
Step 3: Guanine => Xanthine. Reaction R01676. No gene is listed for this step.
Step 4: Xanthine => Urate. Reaction R02103 (EIZ62_06255, EIZ62_06260, EIZ62_29815, xdhB, EIZ62_06265), as in step 1 of module M00546.

Further reactions
  D-Ribose 5-phosphate => 5-Phospho-alpha-D-ribose 1-diphosphate. ATP + D-Ribose 5-phosphate <=> AMP + 5-Phospho-alpha-D-ribose 1-diphosphate (R01049, EC 2.7.6.1). Catalysed by ribose-phosphate pyrophosphokinase: EIZ62_19695.
  1-(5'-Phosphoribosyl)-5-amino-4-imidazolecarboxamide <=> 5-Amino-4-imidazolecarboxyamide. 1-(5'-Phosphoribosyl)-5-amino-4-imidazolecarboxamide + Diphosphate <=> 5-Amino-4-imidazolecarboxyamide + 5-Phospho-alpha-D-ribose 1-diphosphate (R04378, EC 2.4.2.7). Catalysed by adenine phosphoribosyltransferase: EIZ62_27665.
  Adenine => Hypoxanthine. Adenine + H2O <=> Hypoxanthine + Ammonia (R01244, EC 3.5.4.2). Catalysed by adenine deaminase: EIZ62_22525.
  Hypoxanthine => IMP. IMP + Diphosphate <=> Hypoxanthine + 5-Phospho-alpha-D-ribose 1-diphosphate (R01132, EC 2.4.2.8). Catalysed by hypoxanthine phosphoribosyltransferase: hpt (EIZ62_14245).
  Adenine <=> Deoxyadenosine. Deoxyadenosine + Orthophosphate <=> Adenine + 2-Deoxy-D-ribose 1-phosphate (R02557, EC 2.4.2.1). Catalysed by purine-nucleoside phosphorylase: EIZ62_11970.
  dAMP <=> dADP. ATP + dAMP <=> ADP + dADP (R01547, EC 2.7.4.3). Catalysed by adenylate kinase: EIZ62_12905.
  dAMP <=> Deoxyadenosine. dAMP + H2O <=> Deoxyadenosine + Orthophosphate (R02088, EC 3.1.3.5). Catalysed by 5'-nucleotidase: EIZ62_17550; 5'-nucleotidase: EIZ62_21225.
  Deoxyadenosine => Deoxyinosine. Deoxyadenosine + H2O <=> Deoxyinosine + Ammonia (R02556, EC 3.5.4.4). Catalysed by adenosine deaminase: EIZ62_05380, EIZ62_12050, EIZ62_13175.
  Deoxyinosine <=> Hypoxanthine. Deoxyinosine + Orthophosphate <=> Hypoxanthine + 2-Deoxy-D-ribose 1-phosphate (R02748, EC 2.4.2.1). Catalysed by purine-nucleoside phosphorylase: EIZ62_11970.
  AMP <=> Adenine. AMP + Diphosphate <=> Adenine + 5-Phospho-alpha-D-ribose 1-diphosphate (R00190, EC 2.4.2.7). Catalysed by adenine phosphoribosyltransferase: EIZ62_27665.
  Inosine => Hypoxanthine. Inosine + H2O <=> Hypoxanthine + D-Ribose (R01770, EC 3.2.2.2). Catalysed by inosine/uridine nucleosidase: EIZ62_15555.
  Adenosine <=> AMP. ATP + Adenosine <=> ADP + AMP (R00185, EC 2.7.1.20). Catalysed by adenosine kinase: EIZ62_03980, EIZ62_24315.
  Adenosine <=> Adenine. Adenosine + Orthophosphate <=> Adenine + alpha-D-Ribose 1-phosphate (R01561, EC 2.4.2.1). Catalysed by purine-nucleoside phosphorylase: EIZ62_11970; purine-nucleoside/S-methyl-5'-thioadenosine phosphorylase / adenosine deaminase: pgeF.
  Xanthine => Xanthosine 5'-phosphate. Xanthosine 5'-phosphate + Diphosphate <=> Xanthine + 5-Phospho-alpha-D-ribose 1-diphosphate (R02142, EC 2.4.2.8). Catalysed by hypoxanthine phosphoribosyltransferase: hpt.
  Xanthosine 5'-phosphate => Xanthosine. Xanthosine 5'-phosphate + H2O <=> Xanthosine + Orthophosphate (R02719, EC 3.1.3.5). Catalysed by 5'-nucleotidase: EIZ62_17550; 5'-nucleotidase: EIZ62_21225.
  Xanthosine <=> Xanthine. Xanthosine + Orthophosphate <=> Xanthine + alpha-D-Ribose 1-phosphate (R02297, EC 2.4.2.1). Catalysed by purine-nucleoside phosphorylase: EIZ62_11970.
  Urea => HCO3- + Ammonia. Urea + 2 H2O <=> HCO3- + 2 Ammonia (R13420, EC 3.5.1.5). Catalysed by urease subunit alpha: EIZ62_08870, EIZ62_28865; urease subunit beta: EIZ62_28860; urease subunit gamma: EIZ62_28855; urease subunit gamma/beta: ureA (EIZ62_08875).
  ADP => P1,P4-Bis(5'-adenosyl)tetraphosphate. ADP + ATP <=> Orthophosphate + P1,P4-Bis(5'-adenosyl)tetraphosphate (R00126, EC 2.7.7.53). Catalysed by ATP adenylyltransferase: EIZ62_27580.
  ATP => 3',5'-Cyclic AMP. ATP <=> 3',5'-Cyclic AMP + Diphosphate (R00089, EC 4.6.1.1). Catalysed by adenylate cyclase: EIZ62_11895.
  3',5'-Cyclic AMP => AMP. 3',5'-Cyclic AMP + H2O <=> AMP (R00191, EC 3.1.4.53). Catalysed by 3',5'-cyclic-AMP phosphodiesterase: EIZ62_13755.
  GMP => IMP. IMP + Ammonia + NADP+ <=> GMP + NADPH + H+ (R01134, EC 1.7.1.7). Catalysed by GMP reductase: EIZ62_27900.
  Guanine => GMP. GMP + Diphosphate <=> Guanine + 5-Phospho-alpha-D-ribose 1-diphosphate (R01229, EC 2.4.2.8). Catalysed by hypoxanthine phosphoribosyltransferase: hpt.
  dGTP => dGMP. dGTP + H2O <=> dGMP + Diphosphate (R01855, EC 3.6.1.-). Catalysed by XTP/dITP diphosphohydrolase: rdgB (EIZ62_20920).
  dGMP <=> Deoxyguanosine. dGMP + H2O <=> Deoxyguanosine + Orthophosphate (R01968, EC 3.1.3.5). Catalysed by 5'-nucleotidase: EIZ62_17550; 5'-nucleotidase: EIZ62_21225.
  dGMP <=> dGDP. ATP + dGMP <=> ADP + dGDP (R02090, EC 2.7.4.8). Catalysed by guanylate kinase: EIZ62_27845.
  N6-Succino-2-amino-2'-deoxyadenylate => dZMP. N6-Succino-2-amino-2'-deoxyadenylate <=> dZMP + Fumarate (R12851, EC 4.3.2.2). Catalysed by adenylosuccinate lyase: EIZ62_28745.
  dZMP => dZDP. dZMP + ATP <=> dZDP + ADP (R12852, EC 2.7.4.8). Catalysed by guanylate kinase: EIZ62_27845.
  dZDP => dZTP. dZDP + ATP <=> dZTP + ADP (R12853, EC 2.7.4.6). Catalysed by nucleoside-diphosphate kinase: EIZ62_22185.
  Deoxyguanosine <=> Guanine. Deoxyguanosine + Orthophosphate <=> Guanine + 2-Deoxy-D-ribose 1-phosphate (R01969, EC 2.4.2.1). Catalysed by purine-nucleoside phosphorylase: EIZ62_11970.
  dGTP => Deoxyguanosine. dGTP + H2O <=> Deoxyguanosine + Triphosphate (R01856, EC 3.1.5.1). Catalysed by dGTPase: EIZ62_22825.
  GTP => Guanosine 3'-diphosphate 5'-triphosphate. ATP + GTP <=> AMP + Guanosine 3'-diphosphate 5'-triphosphate (R00429, EC 2.7.6.5). Catalysed by GTP diphosphokinase / guanosine-3',5'-bis(diphosphate) 3'-diphosphatase: EIZ62_07575, EIZ62_27670.
  Guanosine 3'-diphosphate 5'-triphosphate <=> Guanosine 3',5'-bis(diphosphate). Guanosine 3'-diphosphate 5'-triphosphate + H2O <=> Guanosine 3',5'-bis(diphosphate) + Orthophosphate (R03409, EC 3.6.1.11, 3.6.1.40). Catalysed by exopolyphosphatase / guanosine-5'-triphosphate,3'-diphosphate pyrophosphatase: EIZ62_13995, EIZ62_19865.
  Guanosine 3',5'-bis(diphosphate) <=> GDP. Guanosine 3',5'-bis(diphosphate) + H2O <=> GDP + Diphosphate (R00336, EC 3.1.7.2). Catalysed by GTP diphosphokinase / guanosine-3',5'-bis(diphosphate) 3'-diphosphatase: EIZ62_07575, EIZ62_27670.
  GTP => 3',5'-Cyclic GMP. GTP <=> 3',5'-Cyclic GMP + Diphosphate (R00434, EC 4.6.1.1). Catalysed by adenylate cyclase: EIZ62_11895.
  IDP <=> ITP. ATP + IDP <=> ADP + ITP (R00722, EC 2.7.4.6). Catalysed by nucleoside-diphosphate kinase: EIZ62_22185.
  ITP => IMP. ITP + H2O <=> IMP + Diphosphate (R00720, EC 3.6.1.66). Catalysed by XTP/dITP diphosphohydrolase: rdgB.
  alpha-D-Ribose 1-phosphate <=> D-Ribose 5-phosphate (R01057, EC 5.4.2.2). Catalysed by phosphoglucomutase: EIZ62_02005.
  XTP => Xanthosine 5'-phosphate. XTP + H2O <=> Xanthosine 5'-phosphate + Diphosphate (R02720, EC 3.6.1.66). Catalysed by XTP/dITP diphosphohydrolase: rdgB.
  dIDP <=> dITP. ATP + dIDP <=> ADP + dITP (R03530, EC 2.7.4.6). Catalysed by nucleoside-diphosphate kinase: EIZ62_22185.
  dITP => 2'-Deoxyinosine 5'-phosphate. dITP + H2O <=> 2'-Deoxyinosine 5'-phosphate + Diphosphate (R03531, EC 3.6.1.66). Catalysed by XTP/dITP diphosphohydrolase: rdgB.
  2',3'-Cyclic AMP => 3'-AMP. 2',3'-Cyclic AMP + H2O <=> 3'-AMP (R03537, EC 3.1.4.16). Catalysed by 2',3'-cyclic-nucleotide 2'-phosphodiesterase / 3'-nucleotidase: EIZ62_25130.
  3'-AMP => Adenosine. 3'-AMP + H2O <=> Adenosine + Orthophosphate (R01562, EC 3.1.3.6). Catalysed by 2',3'-cyclic-nucleotide 2'-phosphodiesterase / 3'-nucleotidase: EIZ62_25130.
  2',3'-Cyclic GMP => Guanosine 3'-phosphate. 2',3'-Cyclic GMP + H2O <=> Guanosine 3'-phosphate (R05135, EC 3.1.4.16). Catalysed by 2',3'-cyclic-nucleotide 2'-phosphodiesterase / 3'-nucleotidase: EIZ62_25130.
  Guanosine 3'-phosphate => Guanosine. Guanosine 3'-phosphate + H2O <=> Guanosine + Orthophosphate (R02148, EC 3.1.3.6). Catalysed by 2',3'-cyclic-nucleotide 2'-phosphodiesterase / 3'-nucleotidase: EIZ62_25130.
  Sulfate => Adenylyl sulfate. ATP + Sulfate <=> Diphosphate + Adenylyl sulfate (R00529, EC 2.7.7.4). Catalysed by sulfate adenylyltransferase subunit 1: EIZ62_06065, EIZ62_06440; sulfate adenylyltransferase subunit 2: EIZ62_06070, cysD (EIZ62_06435).
  Adenylyl sulfate => 3'-Phosphoadenylyl sulfate. ATP + Adenylyl sulfate <=> ADP + 3'-Phosphoadenylyl sulfate (R00509, EC 2.7.1.25). Catalysed by adenylylsulfate kinase: cysC (EIZ62_06075), cysC (EIZ62_06430).
  Adenylyl sulfate => P1,P4-Bis(5'-adenosyl)tetraphosphate. Adenylyl sulfate + ATP <=> Sulfate + P1,P4-Bis(5'-adenosyl)tetraphosphate (R01618, EC 2.7.7.53). Catalysed by ATP adenylyltransferase: EIZ62_27580.

Modules complete in this genome
  De novo purine biosynthesis, PRPP + glutamine => IMP (M00048)
  Adenine ribonucleotide biosynthesis, IMP => ADP,ATP (M00049)
  Guanine ribonucleotide biosynthesis, IMP => GDP,GTP (M00050)
  Deoxyribonucleotide biosynthesis, ADP/GDP/CDP/UDP => dATP/dGTP/dCTP/dUTP (M00053)
  PRPP biosynthesis, ribose-5P => PRPP (M00005)
  Purine degradation, xanthine => urea (M00546)
  Adenine ribonucleotide degradation, AMP => Urate (M00958)
